Organism: Glonium stellatum. Proteins placed by automatic annotation (unreviewed entries).

Member: ribonucleoside-diphosphate reductase (EC 1.17.4.1). Genes: AOQ84DRAFT_389646 (A0A8E2JRW1)
  a 2'-deoxyribonucleoside 5'-diphosphate + [thioredoxin]-disulfide + H2O = a ribonucleoside 5'-diphosphate + [thioredoxin]-dithiol [RHEA:23252]

Pathway: DNA replication (genetic information processing) in Glonium stellatum.
